Pathway: Streptomycin biosynthesis - Vibrio alfacsensis
KEGG pathway vaf00521
Organism: Vibrio alfacsensis (Prokaryotes > Bacteria > other Gammaproteobacteria > Vibrio)
Projected from a reference pathway through KEGG orthologs, so not all of it need apply to this organism.
Class: Metabolism > Biosynthesis of other secondary metabolites

Streptomycin is an aminocyclitol-aminoglycoside antibiotic produced by Streptomyces griseus. Streptomycin consists of aminocyclitol (streptidine), 6-deoxyhexose (streptose), and N-methyl-L-glucosamine moieties, which are formed by independent biosynthetic pathways. All of the moieties are derived from D-glucose. The streptidine moiety is synthesized via myo-inositol, which is then oxidized at C-1 and transaminated to give scyllo-inosamine. After phosphorylation, the compound is transamidinated by arginine. The same procedure is repeated at the C-3 position. The streptose moiety is made from D-glucose via a dTDP-glucose pathway. The exact biosynthetic route for the N-methyl-L-glucosamine moiety is unknown, though the biosynthetic gene cluster have been proposed.

## dTDP-L-Rha biosynthesis, Glc-1P => dTDP-L-Rha (module M00793, partly present)
Step 1: D-Glucose 1-phosphate => dTDP-glucose. dTTP + D-Glucose 1-phosphate <=> Diphosphate + dTDP-glucose (R02328, EC 2.7.7.24). Catalysed by glucose-1-phosphate thymidylyltransferase: rfbA (D1115_14260).
Step 2: dTDP-glucose => dTDP-4-oxo-6-deoxy-D-glucose. dTDP-glucose <=> dTDP-4-oxo-6-deoxy-D-glucose + H2O (R06513, EC 4.2.1.46). Catalysed by dTDP-glucose 4,6-dehydratase: rfbB (D1115_14265).
Step 3: dTDP-4-oxo-6-deoxy-D-glucose => dTDP-4-dehydro-beta-L-rhamnose. Reaction R06514. No gene is listed for this step.
Step 4: dTDP-4-dehydro-beta-L-rhamnose => dTDP-L-rhamnose. Reaction R02777. No gene is listed for this step.

## Further reactions
- D-Glucose 1-phosphate <=> D-Glucose 6-phosphate (R08639, EC 5.4.2.2). Catalysed by phosphoglucomutase: D1115_11045.
- 1D-myo-Inositol 3-phosphate => myo-Inositol. 1D-myo-Inositol 3-phosphate + H2O <=> myo-Inositol + Orthophosphate (R01187, EC 3.1.3.25). Catalysed by myo-inositol-1(or 4)-monophosphatase: D1115_12360.
